Organism: Fragaria vesca
Source: MapMan bin assignment (PLAZA 5.0)

Genes assigned to this bin (1):
- FvH4_5g18391

MapMan bin: Cellular respiration > tricarboxylic acid cycle > succinyl-CoA ligase heterodimer > subunit alpha
Identifier: 2.3.5.1
Parent bin: Cellular respiration > tricarboxylic acid cycle > succinyl-CoA ligase heterodimer
